EMBL GEMs Poseidonocella sedimentorum KMM 9023 NRIC 0796 JCM 17311 KCTC 23692: Nucleotides
Organism: Poseidonocella sedimentorum KMM 9023 NRIC 0796 JCM 17311 KCTC 23692
4 reactions and 3 genes.
The model file names no subsystems; reactions are grouped by the subsystem or pathway that their identifiers have in BiGG, VMH, KEGG or MetaCyc, so a group may be only a fragment of its pathway.

1. Adenylate kinase (d form) (ADKd)
   DAMP + DATP <-> 2 DADP  (cytosol)
   Genes: WP_092078897.1 or WP_092082092.1

2. Adenylate kinase (CPK1)
   CMP + CTP <-> 2 CDP  (cytosol)
   Genes: WP_092078897.1

3. Adenylate kinase (CYTK2_1)
   CTP + DCMP <-> CDP + DCDP  (cytosol)
   Genes: WP_092078897.1

4. Sulfate adenylyltransferase (SADT), EC 2.7.7.4
   ATP + H+ + Sulfate -> Adenosine 5'-phosphosulfate + Diphosphate  (cytosol)
   Genes: WP_092081241.1

Genes: WP_092078897.1, WP_092082092.1, WP_092081241.1